seleno-amino acid biosynthesis (plants)

Organism: Zea mays M37W
Source: MaizeGDB_E2P2_M37W E2P2 pathway table (computationally predicted pathway/genome database)

Reaction steps:
1. L-serine + acetyl-CoA => O-acetyl-L-serine + coenzyme A (EC 2.3.1.30; SERINE-O-ACETTRAN-RXN)
   enzyme: serine O-acetyltransferase, encoded by Zm00032ab002970, Zm00032ab008590, Zm00032ab011700, Zm00032ab305920, Zm00032ab377860
2. O-acetyl-L-serine + hydrogen selenide => L-selenocysteine + acetate + H+ (EC 2.5.1.47; RXN-12726)
   enzyme: cysteine synthase, encoded by Zm00032ab009250, Zm00032ab033690, Zm00032ab042940, Zm00032ab086060, Zm00032ab092000, Zm00032ab130700, Zm00032ab153840, Zm00032ab349060, Zm00032ab392870, Zm00032ab392960, Zm00032ab392970, Zm00032ab393010
3. L-selenocysteine + O-phospho-L-homoserine => phosphate + L-selenocystathionine (EC 2.5.1; RXN-12728)
   no enzyme is linked to this step in the database
4. L-selenocystathionine + H2O => seleno-L-homocysteine + pyruvate + ammonium (EC 4.4.1.13; RXN-12729)
   no enzyme is linked to this step in the database
5. seleno-L-homocysteine + 5-methyltetrahydropteroyl tri-L-glutamate => L-selenomethionine + tetrahydropteroyl tri-L-glutamate (EC 2.1.1.14; RXN-12730)
   enzyme: 5-methyltetrahydropteroyltriglutamate--homocysteine S-methyltransferase, encoded by Zm00032ab033570, Zm00032ab055030, Zm00032ab225560

Genes (20): Zm00032ab002970, Zm00032ab008590, Zm00032ab011700, Zm00032ab305920, Zm00032ab377860, Zm00032ab009250, Zm00032ab033690, Zm00032ab042940, Zm00032ab086060, Zm00032ab092000, Zm00032ab130700, Zm00032ab153840, Zm00032ab349060, Zm00032ab392870, Zm00032ab392960, Zm00032ab392970, Zm00032ab393010, Zm00032ab033570, Zm00032ab055030, Zm00032ab225560

Identifier: PWY-6936
Synonyms: Se-amino acid biosynthesis; L-selenocysteine and L-selenomethionine biosynthesis
Pathway class: Other Amino Acid Biosynthesis
Evidence in the reference record: computational

Summary (from the reference record of this pathway):
General Background Selenium is an essential micronutrient for animals and humans but has not yet been proven to be an essential micronutrient for land plants [PMID 11683552, 16307305]. There is evidence, however, of Chlamydomonas proteins that contains a selenocysteine residue suggesting that algal species might also require Se0 [PMID 17105189, 12110581]. The health requirement of Se0 for humans and animals can be met by crops and forage plants that contain selenocompounds. Helianthus annuus among the oilseed crops was shown to be a good source for this micronutrient [PMID 15012198]. In addition, there is evidence that certain seleno-compounds, including selenomethionine, have anti-carcinogenic properties [PMID 14748935]. Despite its importance as a micronutrient, higher concentrations of Se0 are toxic to humans, other animals, and plants largely because transporters and enzymes involved in sulfur and sulfo-compound metabolism can often erroneously substitute Se0 for sulfur and can misincorporate seleno-amino acids into proteins [PMID 21913064, 12753978, 16661781]. In general, plants take up both selenate and selenite from soil. A series of reduction steps converts selenate to selenide / hydrogen selenide and this is assimilated into the seleno-amino acids selenocysteine and selenomethionine [PMID 19309459]. In Se accumulator plants, these seleno-amino acids may be modified to create organic seleno-compounds for storage. Seasonal weeds like Silene gallica and Avena sterilis ludoviciana along with perennial weeds like Cirsium arvense employ this strategy and accumulate high amounts of Se0 [PMID 19800657]. Se accumulation can help to protect plants against attacks by prairie dogs, insects, and fungi (see refs in [PMID 21628258]). Other plants, like Arabidopsis thaliana col generate seleno-compounds as well, but rather than storing them, they transform them into less toxic volatile compounds such as dimethyl selenide (DMSe) that can then be released from the plants [PMID 10759525]. This process is also called phytovolatilization [PMID 19656903]. While these strategies directly benefit the plants that employ them, they can also be put to use for the phytoremediation of seleniferous soils that contain dangerously high amounts of Se0. Numerous insights into endogenous seleno-compound metabolism in plants have been gained through efforts to engineer plants that show improved selenium phytoremediation abilities [PMID 15005814, 19800657, 19893365, 17445958, 10759525]. About this pathway Selenocysteine formation likely parallels the cysteine biosynthetic pathway in plants, and may use many of the same enzymes.The first step in cysteine biosynthesis involes a serine acetyltransferase (SAT). While there is definite evidence of enzymes capable of producing O-acetyl-L-serine in Arabidopsis and many other plant species, these enzymes have not yet been explicitly linked to selenium metabolism in planta. In fact, when SAT activity is compared across different Astragalus species that accumulate vastly different levels of selenium, no correlation is detected [PMID 15941393]. Selenocysteine formation is likely to be catalyzed by O-acetyl-L-serine (thiol) lyase (OAS-TL) enzymes and selenocysteine production in the presence of O-acteyl-serine has been measured in a number of plants including including Pisum sativum (pea), clover, and several Astralagus species. This activity could be competitively inhibited by sulfur, and conversely, cysteine biosynthesis could be competetively inhibited by selenium, arguing that these reactions are catalyzed by the same enzymes. Direct evidence for OAS-TL-based production of selenocysteine has only been demonstrated in the bacteria Paracoccus denitrificans to date [PMID 14692], but it is likely that plant OAS-TLs catalyze this reaction, too. L-selenocystathionine production probably depends on the activity of the cystathionine synthase enzymes that play a comparable role in sulfate metabolism. Over-expression of an Arabidopsis CGS1 enzyme in Brassica juncea appears to increase flux through this pathway and leads to higher levels of volatile selenium compound production [PMID 14618405]. Evidence for activity of the next enzyme in the pathway, β-(seleno)cystathionine lyase can be detected in plant extracts from several species including selenium non-accumulators, such as spinach (see L-cystathione β-lyase / β L-selenocystathionase ), pea and Se accumulators, such as Astragalus bisulcatus. As seen for many other enzymes in this pathway, it is active with both the sulfur and selenium analogs. The final step toward selenomethionine biosynthesis could be catalyzed by at least three different types of enzymes if the proteins involved in methionine biosynthesis II also participate in selenomethionine (Se-Met) metabolism. For instance, E.coli has both cobalamin-dependent (2.1.1.13) and cobalamin-independent enzymes (2.1.1.14) that can catalyze the formation of Se-Met [PMID 11078203]. No cobalamin-independent candidates have been found in Arabidopsis. On the other hand, it does have three cobalamin-independent methionine synthases (see 2.1.14) which could also potentially accept selenohomocysteine, but their role in seleno-amino acid biosynthesis has not yet been tested [PMID 15024005]. These seleno-amino acids can be misincorporated during protein synthesis. To prevent this, selenium accumulating or hyperaccumulating plants typically transform them into non-coding seleno-amino acids, such as Se-methylselenocysteine or other related compounds. Non-accumulating plants employ a different strategy and further metabolize these seleno-amino acids into the production of volatile compounds that can be released into the atmosphere [PMID 16307305].
